Starch and sucrose metabolism - Spiroplasma platyhelix
KEGG pathway splt00500
Organism: Spiroplasma platyhelix (Prokaryotes > Bacteria > Mycoplasmatota > Spiroplasma)
The steps and any description are KEGG's general ones. This genome's genes are matched to them by orthology.
Class: Metabolism > Carbohydrate metabolism

Reactions
- D-Glucose 1-phosphate <=> D-Glucose 6-phosphate (R08639, EC 5.4.2.2). Catalysed by phosphoglucomutase: manB (SPLAT_v1c05520); phosphomannomutase / phosphoglucomutase: SPLAT_v1c04980.
- D-Glucose 6-phosphate <=> D-Fructose 6-phosphate (R00771, EC 5.3.1.9). Catalysed by glucose-6-phosphate isomerase: pgi (SPLAT_v1c05420).
- alpha,alpha-Trehalose => alpha,alpha'-Trehalose 6-phosphate. alpha,alpha-Trehalose + Protein N(pi)-phospho-L-histidine <=> alpha,alpha'-Trehalose 6-phosphate + Protein histidine (R02780, EC 2.7.1.201). Catalysed by sugar PTS system EIIA component: crr (SPLAT_v1c03810).
- Maltose => Maltose 6'-phosphate. Protein N(pi)-phospho-L-histidine + Maltose <=> Protein histidine + Maltose 6'-phosphate (R04111, EC 2.7.1.208). Catalysed by sugar PTS system EIIA component: crr.
- Levan <=> Levanbiose (R11311, EC 3.2.1.65). Catalysed by levanase: SPLAT_v1c06530.
